NR1I2: predicted functional interactions
Reactome functional interaction network. Organism: Homo sapiens.

- NR1I2 has a predicted functional interaction (classifier score) with NCOA3 (0.91), NR5A2 (0.91), RXRG (0.91), TCERG1 (0.91).